IMP biosynthesis via de novo pathway in Aspergillus bombycis

Class: Purine metabolism. Proteins placed by automatic annotation (unreviewed entries).

Sub-pathway: 5-amino-1-(5-phospho-D-ribosyl)imidazole from N(2)-formyl-N(1)-(5-phospho-D-ribosyl)glycinamide
Step 1 of 2: phosphoribosylformylglycinamidine synthase (EC 6.3.5.3). Genes: ABOM_003534 (A0A1F8ACI2)
  N(2)-formyl-N(1)-(5-phospho-beta-D-ribosyl)glycinamide + L-glutamine + ATP + H2O = 2-formamido-N(1)-(5-O-phospho-beta-D-ribosyl)acetamidine + L-glutamate + ADP + phosphate + H(+) [RHEA:17129]
Step 2 of 2: phosphoribosylformylglycinamidine cyclo-ligase (EC 6.3.3.1); phosphoribosylamine--glycine ligase (EC 6.3.4.13). Genes: ABOM_011207 (A0A1F7ZLD5)
  2-formamido-N(1)-(5-O-phospho-beta-D-ribosyl)acetamidine + ATP = 5-amino-1-(5-phospho-beta-D-ribosyl)imidazole + ADP + phosphate + H(+) [RHEA:23032]
  5-phospho-beta-D-ribosylamine + glycine + ATP = N(1)-(5-phospho-beta-D-ribosyl)glycinamide + ADP + phosphate + H(+) [RHEA:17453]

Sub-pathway: 5-amino-1-(5-phospho-D-ribosyl)imidazole-4-carboxylate from 5-amino-1-(5-phospho-D-ribosyl)imidazole (carboxylase route)
Step 1 of 1: phosphoribosylaminoimidazole carboxylase (EC 4.1.1.21). Genes: ABOM_004492 (A0A1F8A6P5)
  5-amino-1-(5-phospho-D-ribosyl)imidazole-4-carboxylate + H(+) = 5-amino-1-(5-phospho-beta-D-ribosyl)imidazole + CO2 [RHEA:10792]

Sub-pathway: IMP from 5-formamido-1-(5-phospho-D-ribosyl)imidazole-4-carboxamide
Step 1 of 1: IMP cyclohydrolase (EC 3.5.4.10); phosphoribosylaminoimidazolecarboxamide formyltransferase (EC 2.1.2.3). Genes: ABOM_003715 (A0A1F8A6P1)
  IMP + H2O = 5-formamido-1-(5-phospho-D-ribosyl)imidazole-4-carboxamide [RHEA:18445]
  (6R)-10-formyltetrahydrofolate + 5-amino-1-(5-phospho-beta-D-ribosyl)imidazole-4-carboxamide = 5-formamido-1-(5-phospho-D-ribosyl)imidazole-4-carboxamide + (6S)-5,6,7,8-tetrahydrofolate [RHEA:22192]

Sub-pathway: N(1)-(5-phospho-D-ribosyl)glycinamide from 5-phospho-alpha-D-ribose 1-diphosphate
Step 1 of 2: amidophosphoribosyltransferase (EC 2.4.2.14). Genes: ABOM_001145 (A0A1F8AET4)
  5-phospho-beta-D-ribosylamine + L-glutamate + diphosphate = 5-phospho-alpha-D-ribose 1-diphosphate + L-glutamine + H2O [RHEA:14905]

Not placed at a step:
Other members. Genes: ABOM_004799 (A0A1F8A3Q2)
